Pathway: Tyrosine metabolism - Halobacterium hubeiense
KEGG pathway hhb00350
Organism: Halobacterium hubeiense (Prokaryotes > Archaea > Methanobacteriota > Halobacterium)
The steps and any description are KEGG's general ones. This genome's genes are matched to them by orthology.
Class: Metabolism > Amino acid metabolism

Reactions
L-Tyrosine <=> 3-(4-Hydroxyphenyl)pyruvate. L-Tyrosine + 2-Oxoglutarate <=> 3-(4-Hydroxyphenyl)pyruvate + L-Glutamate (R00734, EC 2.6.1.1, 2.6.1.9). Catalysed by aspartate aminotransferase: aspC3 (Hhub_1674), aspC2 (Hhub_1814), aspC6 (Hhub_2403); histidinol-phosphate aminotransferase: hisC (Hhub_2231).
L-Tyrosine => Tyramine. L-Tyrosine <=> Tyramine + CO2 (R00736, EC 4.1.1.25). Catalysed by tyrosine decarboxylase / aspartate 1-decarboxylase: mfnA (Hhub_1472).
2,5-Dihydroxybenzoate => Maleylpyruvate. 2,5-Dihydroxybenzoate + Oxygen <=> Maleylpyruvate (R02656, EC 1.13.11.4). Catalysed by gentisate 1,2-dioxygenase: gdoA (Hhub_2438).
4-Hydroxyphenylacetaldehyde => 4-Hydroxyphenylethanol. 4-Hydroxyphenylethanol + NAD+ <=> 4-Hydroxyphenylacetaldehyde + NADH + H+ (R04304, EC 1.1.1.90). Catalysed by aryl-alcohol dehydrogenase: Hhub_4081.
Succinate semialdehyde => Succinate. Succinate semialdehyde + NAD+ + H2O <=> Succinate + NADH + H+ (R00713, EC 1.2.1.16). Catalysed by succinate-semialdehyde dehydrogenase / glutarate-semialdehyde dehydrogenase: Hhub_4039.
Succinate semialdehyde => Succinate. Succinate semialdehyde + NADP+ + H2O <=> Succinate + NADPH + H+ (R00714, EC 1.2.1.16, 1.2.1.79). Catalysed by succinate-semialdehyde dehydrogenase / glutarate-semialdehyde dehydrogenase: Hhub_4039.
3,4-Dihydroxyphenylethyleneglycol <=> 3,4-Dihydroxymandelaldehyde. 3,4-Dihydroxyphenylethyleneglycol + NAD+ <=> 3,4-Dihydroxymandelaldehyde + NADH + H+ (R04880, EC 1.1.1.1). Catalysed by alcohol dehydrogenase, propanol-preferring: adh (Hhub_2413).
